Organism: Kangiella spongicola. Proteins placed by automatic annotation (unreviewed entries).

Sub-pathway: (S)-tetrahydrodipicolinate from L-aspartate
Step 1 of 4: aspartate kinase (EC 2.7.2.4). Genes: DL796_01705 (A0A318D4W7)
  L-aspartate + ATP = 4-phospho-L-aspartate + ADP [RHEA:23776]
Step 1 of 4: aspartate kinase (EC 2.7.2.4); homoserine dehydrogenase (EC 1.1.1.3). Genes: DL796_05210 (A0A318DA41)
  L-aspartate + ATP = 4-phospho-L-aspartate + ADP [RHEA:23776]
  L-homoserine + NAD(+) = L-aspartate 4-semialdehyde + NADH + H(+) [RHEA:15757]
  L-homoserine + NADP(+) = L-aspartate 4-semialdehyde + NADPH + H(+) [RHEA:15761]
Step 2 of 4: aspartate-semialdehyde dehydrogenase (EC 1.2.1.11). Genes: asd (DL796_10010, A0A318D476)
  L-aspartate 4-semialdehyde + phosphate + NADP(+) = 4-phospho-L-aspartate + NADPH + H(+) [RHEA:24284]
Step 3 of 4: 4-hydroxy-tetrahydrodipicolinate synthase (EC 4.3.3.7). Genes: dapA (DL796_05715, A0A318D511)
  L-aspartate 4-semialdehyde + pyruvate = (2S,4S)-4-hydroxy-2,3,4,5-tetrahydrodipicolinate + H2O + H(+) [RHEA:34171]
Step 4 of 4: 4-hydroxy-tetrahydrodipicolinate reductase (EC 1.17.1.8). Genes: dapB (DL796_02875, A0A318D8I3)
  (S)-2,3,4,5-tetrahydrodipicolinate + NADP(+) + H2O = (2S,4S)-4-hydroxy-2,3,4,5-tetrahydrodipicolinate + NADPH + H(+) [RHEA:35331]
  (S)-2,3,4,5-tetrahydrodipicolinate + NAD(+) + H2O = (2S,4S)-4-hydroxy-2,3,4,5-tetrahydrodipicolinate + NADH + H(+) [RHEA:35323]

Sub-pathway: LL-2,6-diaminopimelate from (S)-tetrahydrodipicolinate (succinylase route)
Step 1 of 3: 2,3,4,5-tetrahydropyridine-2,6-dicarboxylate N-succinyltransferase (EC 2.3.1.117). Genes: dapD (DL796_07215, A0A318D8P3)
  (S)-2,3,4,5-tetrahydrodipicolinate + succinyl-CoA + H2O = (S)-2-succinylamino-6-oxoheptanedioate + CoA [RHEA:17325]
Step 3 of 3: succinyl-diaminopimelate desuccinylase (EC 3.5.1.18). Genes: dapE (DL796_06975, A0A318D2Z2), dapE (DL796_07225, A0A318DAT1)
  N-succinyl-(2S,6S)-2,6-diaminopimelate + H2O = (2S,6S)-2,6-diaminopimelate + succinate [RHEA:22608]

Sub-pathway: DL-2,6-diaminopimelate from LL-2,6-diaminopimelate
Step 1 of 1: diaminopimelate epimerase (EC 5.1.1.7). Genes: dapF (DL796_03530, A0A318DDJ4)
  (2S,6S)-2,6-diaminopimelate = meso-2,6-diaminopimelate [RHEA:15393]

Not placed at a step:
Other members. Genes: DL796_06755 (A0A318D2D9)

Pathway: L-lysine biosynthesis via DAP pathway (amino-acid biosynthesis) in Kangiella spongicola.
